Pathway: Riboflavin metabolism - Bradyrhizobium amphicarpaeae
KEGG pathway brq00740
Organism: Bradyrhizobium amphicarpaeae (Prokaryotes > Bacteria > Alphaproteobacteria > Bradyrhizobium)
The steps and any description are KEGG's general ones. This genome's genes are matched to them by orthology.
Class: Metabolism > Metabolism of cofactors and vitamins

## Riboflavin biosynthesis, plants and bacteria, GTP => riboflavin/FMN/FAD (module M00125, partly present)
1. GTP => 2,5-Diamino-6-(5-phospho-D-ribosylamino)pyrimidin-4(3H)-one. GTP + 4 H2O <=> Formate + 2,5-Diamino-6-(5-phospho-D-ribosylamino)pyrimidin-4(3H)-one + 2 Orthophosphate (R00425, EC 3.5.4.25). Catalysed by 3,4-dihydroxy 2-butanone 4-phosphate synthase / GTP cyclohydrolase II: ribB (CIT40_07670).
2. 2,5-Diamino-6-(5-phospho-D-ribosylamino)pyrimidin-4(3H)-one => 5-Amino-6-(5'-phosphoribosylamino)uracil. 2,5-Diamino-6-(5-phospho-D-ribosylamino)pyrimidin-4(3H)-one + H2O <=> 5-Amino-6-(5'-phosphoribosylamino)uracil + Ammonia (R03459, EC 3.5.4.26). Catalysed by diaminohydroxyphosphoribosylaminopyrimidine deaminase / 5-amino-6-(5-phosphoribosylamino)uracil reductase: ribD (CIT40_17440).
3. 5-Amino-6-(5'-phosphoribosylamino)uracil => 5-Amino-6-(5'-phospho-D-ribitylamino)uracil. 5-Amino-6-(5'-phospho-D-ribitylamino)uracil + NADP+ <=> 5-Amino-6-(5'-phosphoribosylamino)uracil + NADPH + H+ (R03458, EC 1.1.1.193). Catalysed by diaminohydroxyphosphoribosylaminopyrimidine deaminase / 5-amino-6-(5-phosphoribosylamino)uracil reductase: ribD.
4. 5-Amino-6-(5'-phospho-D-ribitylamino)uracil => 5-Amino-6-(1-D-ribitylamino)uracil. Reaction R07280. No gene is listed for this step.
5. New starting compound: D-Ribulose 5-phosphate => L-3,4-Dihydroxybutan-2-one 4-phosphate. D-Ribulose 5-phosphate <=> L-3,4-Dihydroxybutan-2-one 4-phosphate + Formate (R07281, EC 4.1.99.12). Catalysed by 3,4-dihydroxy 2-butanone 4-phosphate synthase / GTP cyclohydrolase II: ribB.
6. 5-Amino-6-(1-D-ribitylamino)uracil + L-3,4-Dihydroxybutan-2-one 4-phosphate => 6,7-Dimethyl-8-(D-ribityl)lumazine. 5-Amino-6-(1-D-ribitylamino)uracil + L-3,4-Dihydroxybutan-2-one 4-phosphate <=> 6,7-Dimethyl-8-(D-ribityl)lumazine + 2 H2O + Orthophosphate (R04457, EC 2.5.1.78). Catalysed by 6,7-dimethyl-8-ribityllumazine synthase: CIT40_04210, ribH (CIT40_17430).
7. 6,7-Dimethyl-8-(D-ribityl)lumazine => Riboflavin. 2 6,7-Dimethyl-8-(D-ribityl)lumazine <=> Riboflavin + 5-Amino-6-(1-D-ribitylamino)uracil (R00066, EC 2.5.1.9). Catalysed by riboflavin synthase: CIT40_17435.
8. Riboflavin => FMN. ATP + Riboflavin <=> ADP + FMN (R00549, EC 2.7.1.26). Catalysed by riboflavin kinase / FMN adenylyltransferase: CIT40_04065.
9. FMN => FAD. ATP + FMN <=> Diphosphate + FAD (R00161, EC 2.7.7.2). Catalysed by riboflavin kinase / FMN adenylyltransferase: CIT40_04065.

## Further reactions
- Reduced FMN => Dimethylbenzimidazole. Reduced FMN + Oxygen <=> Dimethylbenzimidazole + D-Erythrose 4-phosphate + H2O (R09083, EC 1.13.11.79). Catalysed by 5,6-dimethylbenzimidazole synthase: bluB (CIT40_10750).
- Dimethylallyl diphosphate => Dimethylallyl phosphate. Dimethylallyl diphosphate + H2O <=> Dimethylallyl phosphate + Orthophosphate (R12896, EC 3.6.1.-). Catalysed by ADP-ribose diphosphatase: CIT40_14970, CIT40_14990.
